Arginine biosynthesis - Verticillium alfalfae
KEGG pathway val00220
Organism: Verticillium alfalfae (Eukaryotes > Fungi > Ascomycetes > Sordariomycetes)
Genes are placed on KEGG's reference pathway by orthology. The organism may not use every step.
Class: Metabolism > Amino acid metabolism

[Arginine biosynthesis, ornithine => arginine (module M00844, complete in this genome)]
1. Carbamoyl phosphate + L-Ornithine => L-Citrulline. Carbamoyl phosphate + L-Ornithine <=> Orthophosphate + L-Citrulline (R01398, EC 2.1.3.3). Catalysed by ornithine carbamoyltransferase: VDBG_01595.
2. L-Citrulline + L-Aspartate => N-(L-Arginino)succinate. ATP + L-Citrulline + L-Aspartate <=> AMP + Diphosphate + N-(L-Arginino)succinate (R01954, EC 6.3.4.5). Catalysed by argininosuccinate synthase: VDBG_08254.
3. N-(L-Arginino)succinate => L-Arginine + Fumarate. N-(L-Arginino)succinate <=> Fumarate + L-Arginine (R01086, EC 4.3.2.1). Catalysed by argininosuccinate lyase: VDBG_01104.

[Ornithine-ammonia cycle (module M00978, partly present)]
1. Ammonia => L-Glutamine. ATP + L-Glutamate + Ammonia <=> ADP + Orthophosphate + L-Glutamine (R00253, EC 6.3.1.2). Catalysed by glutamine synthetase: VDBG_00480, VDBG_02296, VDBG_06822.
2. L-Glutamine => Carbamoyl phosphate. 2 ATP + L-Glutamine + HCO3- + H2O <=> 2 ADP + Orthophosphate + L-Glutamate + Carbamoyl phosphate (R00575, EC 6.3.5.5). Catalysed by carbamoyl-phosphate synthase small subunit: VDBG_00735; carbamoyl-phosphate synthase / aspartate carbamoyltransferase: VDBG_00866.
3. Carbamoyl phosphate => L-Citrulline. Reaction R01398 (VDBG_01595), as in step 1 of module M00844.
4. L-Citrulline => N-(L-Arginino)succinate. Reaction R01954 (VDBG_08254), as in step 2 of module M00844.
5. N-(L-Arginino)succinate => L-Arginine. Reaction R01086 (VDBG_01104), as in step 3 of module M00844.
6. L-Arginine => CO2 + Ammonia. Reaction R13308. No gene is listed for this step.

[Ornithine biosynthesis, glutamate => ornithine (module M00028, partly present)]
1. L-Glutamate => N-Acetyl-L-glutamate. Acetyl-CoA + L-Glutamate <=> CoA + N-Acetyl-L-glutamate (R00259, EC 2.3.1.1). Catalysed by amino-acid N-acetyltransferase: VDBG_04348; glutamate N-acetyltransferase / amino-acid N-acetyltransferase: VDBG_00178.
2. N-Acetyl-L-glutamate => N-Acetyl-L-glutamate 5-phosphate. Reaction R02649. No gene is listed for this step.
3. N-Acetyl-L-glutamate 5-phosphate => N-Acetyl-L-glutamate 5-semialdehyde. Reaction R03443. No gene is listed for this step.
4. N-Acetyl-L-glutamate 5-semialdehyde => N-Acetylornithine. N-Acetylornithine + 2-Oxoglutarate <=> N-Acetyl-L-glutamate 5-semialdehyde + L-Glutamate (R02283, EC 2.6.1.11). Catalysed by acetylornithine aminotransferase: VDBG_05791.
5. N-Acetylornithine => L-Ornithine. N-Acetylornithine + H2O <=> Acetate + L-Ornithine (R00669, EC 3.5.1.16). Catalysed by acetylornithine deacetylase: VDBG_02472. Alternatively: N-Acetylornithine + L-Glutamate <=> L-Ornithine + N-Acetyl-L-glutamate (R02282, EC 2.3.1.35). Catalysed by glutamate N-acetyltransferase / amino-acid N-acetyltransferase: VDBG_00178.

[Further reactions]
  N-Acetyl-L-citrulline => L-Citrulline. N-Acetyl-L-citrulline + H2O <=> Acetate + L-Citrulline (R09107, EC 3.5.1.16). Catalysed by acetylornithine deacetylase: VDBG_02472.
  L-Arginine => L-Ornithine + Urea. L-Arginine + H2O <=> L-Ornithine + Urea (R00551, EC 3.5.3.1). Catalysed by arginase: VDBG_03244.
  L-Glutamate <=> Ammonia. L-Glutamate + NAD+ + H2O <=> 2-Oxoglutarate + Ammonia + NADH + H+ (R00243, EC 1.4.1.2). Catalysed by glutamate dehydrogenase: VDBG_06650.
  L-Glutamine => Ammonia. L-Glutamine + H2O <=> L-Glutamate + Ammonia (R00256, EC 6.3.5.5). Catalysed by carbamoyl-phosphate synthase small subunit: VDBG_00735; carbamoyl-phosphate synthase / aspartate carbamoyltransferase: VDBG_00866.
  Urea <=> Urea-1-carboxylate. ATP + Urea + HCO3- <=> ADP + Orthophosphate + Urea-1-carboxylate (R00774, EC 6.3.4.6). Catalysed by urea carboxylase / allophanate hydrolase: VDBG_05273.
  Urea-1-carboxylate => CO2. Urea-1-carboxylate + H2O <=> 2 CO2 + 2 Ammonia (R00005, EC 3.5.1.54). Catalysed by urea carboxylase / allophanate hydrolase: VDBG_05273.
  Urea => Ammonia + HCO3-. Urea + 2 H2O <=> HCO3- + 2 Ammonia (R13420, EC 3.5.1.5). Catalysed by urease: VDBG_03693.
  2-Oxoglutarate => L-Glutamate. L-Alanine + 2-Oxoglutarate <=> Pyruvate + L-Glutamate (R00258, EC 2.6.1.2). Catalysed by alanine transaminase: VDBG_07968.
  2-Oxoglutarate => L-Glutamate. L-Aspartate + 2-Oxoglutarate <=> Oxaloacetate + L-Glutamate (R00355, EC 2.6.1.1). Catalysed by aspartate aminotransferase, mitochondrial: VDBG_04026.

[Modules complete in this genome]
  Arginine biosynthesis, ornithine => arginine (M00844)
